EMBL GEMs Amycolatopsis sacchari DSM 44468: Lysine metabolism
Organism: Amycolatopsis sacchari DSM 44468
6 reactions and 6 genes.
The model file names no subsystems; reactions are grouped by the subsystem or pathway that their identifiers have in BiGG, VMH, KEGG or MetaCyc, so a group may be only a fragment of its pathway.

1. Lysine oxygenase (LYSMO), EC 1.13.12.2
   L-Lysine + O2 → CO2 + H+ + H2O + 5-Aminopentanamide  (cytosol)
   Genes: WP_091504354.1

2. APENTAMAH, EC 3.5.1.30
   H2O + 5-Aminopentanamide → 5-Aminopentanoate + Ammonia  (cytosol)
   Genes: WP_091508521.1

3. 5-aminopentanoate:2-oxoglutarate aminotransferase (APTNAT), EC 2.6.1.48
   2-Oxoglutarate + 5-Aminopentanoate ⇌ L-Glutamate + 5-Oxopentanoate  (cytosol)
   Genes: WP_091504777.1

4. Glutarate-semialdehyde:NAD+ oxidoreductase (OXPTNDH), EC 1.2.1.20
   H2O + NAD+ + 5-Oxopentanoate → 2 H+ + NADH + Glutarate  (cytosol)
   Genes: WP_091504776.1 or WP_091508143.1

5. Glutaryl-CoA synthetase (GLCOAS), EC 6.2.1.6
   ATP + CoA + Glutarate → ADP + Phosphate + Glutaryl-CoA  (cytosol)

6. Glutaryl-CoA dehydrogenase (citosol) (GLUTCOADHc), EC 1.3.99.7
   FAD + H+ + Glutaryl-CoA → Crotonoyl-CoA + CO2 + FADH2  (cytosol)
   Genes: WP_091512695.1